# GlycosylTransferase family GT127

CAZy family.
Activities in Family: Inverting undecaprenyl-diphospho-oligosaccharyl transferase (O-antigen polymerase) (EC 2.4.99.-);
Mechanism: Inverting (inferred) e
Note: More information coming soon.

Characterized enzymes:
undecaprenyl-diphospho-oligosaccharyl transferase (O-antigen polymerase; WzY), EC 2.4.99.- - Streptococcus pneumoniae 3084/37; GenBank CAI34254.1; UniProt O86894
undecaprenyl-diphospho-oligosaccharyl transferase (O-antigen polymerase; WzY), EC 2.4.99.- - Streptococcus pneumoniae 7098/41; GenBank CAI34217.1; UniProt Q4JZL0
undecaprenyl-diphospho-oligosaccharyl transferase (O-antigen polymerase; WzY), EC 2.4.99.- - Streptococcus pneumoniae Biehl; GenBank CAI34177.1; UniProt O86894
undecaprenyl-diphospho-oligosaccharyl transferase (O-antigen polymerase; WzY), EC 2.4.99.- - Streptococcus pneumoniae CSF/79; GenBank CAI34236.1; UniProt Q4JZJ3
undecaprenyl-diphospho-oligosaccharyl transferase (O-antigen polymerase; WzY), EC 2.4.99.- - Streptococcus pneumoniae E294; GenBank CAI34198.1; UniProt Q4JZM7